Exchange and demand reactions in unclassified Lactobacillus (metagenomic species pangenome msp_1208)
Subsystem of Gut microbiome atlas model msp_1208, a genome-scale metabolic model of unclassified Lactobacillus (metagenomic species pangenome msp_1208). It holds 125 reactions.

Boundary reactions, boundary, both ways: Cl-; Cu2+; Mg; Ca2+; H2O; Fe2+; fe3; L-Alanine; L-Arginine; L-Asparagine; L-Aspartate; L-Cysteine; L-Glutamate; L-Glutamine; L-Histidine; L-Isoleucine; L-Leucine; L-Lysine; L-Methionine; L-Phenylalanine; L-Threonine; L-Tryptophan; L-Tyrosine; L-Valine; Glycine; L-Proline; Mn2+; Co2+; Folate; H+; Zn2+; L-Serine.
Boundary reactions, boundary, closed by default: Sulfate; NH3; O2; H2S; BIOT; Cytidine; D-Alanine; Deoxyguanosine; Deoxyinosine; Deoxyuridine; D-Serine; Glycerol; GSH; Guanine; Homocysteine; L-Inositol; Ornithine; PPi; XAN; 5'-Deoxyadenosine; Calomide; Cys-Gly; Glycolaldehyde; Methanol; N-Acetyl-D-glucosamine; PM; Putrescine; Salicin; Sorbitol; Spermidine; Taurine; Thiamin; TRHL; Ursin; Adenine; Nicotinamide; D-Glutamate; Nitrate; N-Acetyl-D-mannosamine; Siroheme; Menaquinone 7; 2-Demethylmenaquinone 8; Menaquinone 8; Ubiquinone-8; ABEE; Neu5Ac; Nicotinamide ribonucleotide; 1,2-Diacyl-sn-glycerol dioctadecanoyl; L-Fucose; Arabinan; Melitose; H2O2; NO; Sulfite.
Boundary reactions, boundary, leaves the system: Biomass; D-Lactate; Ethanol; Formate; L-Lactate; Propionate; CO2; Acetate; Succinate; (S,S)-2,3-Butanediol; Acetaldehyde; Choline; Fumarate; Isovaleric acid.
Boundary reactions, boundary, enters the system: Phosphate; D-Glucose; Adenosine; AMP; Deoxyadenosine; D-Ribose; Heme; HYXN; Inosine; LACT; L-Arabinose; Maltose; Niacin; Pyridoxal; Riboflavin; Sucrose; Thyminose; Uracil; Uridine; PAN; D-Fructose; D-Mannose; beta D-Galactose; Starch; Melibiose.